L-proline biosynthesis III

Organism: Capsella grandiflora
Source: CgrandifloraCyc enzyme list, placed on PMN pathways by enzyme name (computationally predicted pathway/genome database)

Identifier: PWY-3341
Pathway class: L-proline Biosynthesis
Evidence in the reference record: experimental
References: PMID 8022935, 1384052, 9576796, 8103048, 15032841, 12602867, 14742440

Summary (from the reference record of this pathway):
In addition to be a major constituent of proteins, proline also acts as an osmotic protectant in bacteria, plants and animals that are under osmotic stress. In Arabidopsis, proline can account for up to 20% of the free amino acid pool after salt stress[PMID 8022935]. There are two alternative routes in proline biosynthesis in higher plants: the ornithine and the glutamate pathways. It is also known that, as in plants, both ornithine and glutamate are precursors of proline biosynthesis in microorganisms and mammals. The plant glutamate pathway differs from that in bacteria and human. In bacteria and human, the conversion of glutamate to glutamate-5-semialdehyde (GSA) is catalyzed by two enzymes via two consecutive reactions, whereas, in higher plants the conversion is catalyzed by a bi-functional enzyme in a single reaction[PMID 1384052]. Many research activities have been devoted to understand the relative contributions of the two alternative pathways to the increased proline accumulations under stress. Measurement of free proline content and gene expression and enzyme activity levels from salt-stress treated plants[PMID 9576796] showed that in young Arabidopsis plants, both the ornithine and the glutamate pathways contribute to the increase of proline level during osmotic stress, whereas, in adult plants, only the glutamate pathway plays an important role in proline accumulation. The decreased ornithine aminotransferase (OAT) and increased pyrroline-5-carboxylate synthetase (P5CS) transcripts level in salt-stressed month bean plants suggested that the glutamate pathway is the major contributor in proline accumulation upon osmotic stress[PMID 8103048]. The same study also found that the glutamate pathway is upregulated under nitrogen limitation, whereas, the ornithine pathway is prominent under high nitrogen input. Studies of transcripts level of P5CS and OAT and their correlations with the free proline content in Medicago, however, suggested that both the ornithine and the glutamate pathways contribute to the osmotic stress-induced proline accumulation[PMID 15032841]. Abscisic acid (ABA) and salt stress stimulate proline biosynthesis in plants[PMID 12602867]. On the other hand, phospholipase D (PLD) was shown a negative regulator of proline biosynthesis in Arabidopsis thaliana[PMID 14742440]. The first reaction catalyzed by P5CS is the rate-limiting step. P5CS is primarily regulated at the transcriptional level[PMID 9351242].

Reaction steps:
1. L-glutamate + ATP => γ-L-glutamyl 5-phosphate + ADP (EC 2.7.2.11; GLUTKIN-RXN)
   enzyme: glutamate 5-kinase, encoded by Cagra.0003s0028, Cagra.10445s0012, Cagra.1957s0006
2. γ-L-glutamyl 5-phosphate + NADPH + H+ => L-glutamate 5-semialdehyde + phosphate + NADP+ (EC 1.2.1.41; GLUTSEMIALDEHYDROG-RXN)
   enzyme: glutamate-5-semialdehyde dehydrogenase, encoded by Cagra.0003s0028, Cagra.10445s0012, Cagra.1957s0006
3. L-ornithine + 2-oxoglutarate => L-glutamate + L-glutamate 5-semialdehyde (EC 2.6.1.13; ORNITHINE-GLU-AMINOTRANSFERASE-RXN)
   enzyme: ornithine aminotransferase, encoded by Cagra.2097s0031
4. L-glutamate 5-semialdehyde <=> H+ + H2O + (S)-1-pyrroline-5-carboxylate (SPONTPRO-RXN; spontaneous)
   follows step 2
5. (S)-1-pyrroline-5-carboxylate + NAD(P)H + 2 H+ => L-proline + NAD(P)+ (EC 1.5.1.2; PYRROLINECARBREDUCT-RXN)
   enzyme: pyrroline-5-carboxylate reductase, encoded by Cagra.1036s0074

Genes (5): Cagra.0003s0028, Cagra.10445s0012, Cagra.1957s0006, Cagra.2097s0031, Cagra.1036s0074
